A KEGG organism pathway
Organism: Sphingopyxis sp. J-6 (Prokaryotes > Bacteria > Alphaproteobacteria > Sphingopyxis)
Projected from a reference pathway through KEGG orthologs, so not all of it need apply to this organism.

Reactions:
  2,5-Dichloro-carboxymethylenebut-2-en-4-olide => 2,5-Dichloro-4-oxohex-2-enedioate. 2,5-Dichloro-carboxymethylenebut-2-en-4-olide + H2O <=> 2,5-Dichloro-4-oxohex-2-enedioate (R06835, EC 3.1.1.45). Catalysed by carboxymethylenebutenolidase: V6U71_19960.
  Chloroacetic acid => Glycolate. Chloroacetic acid + H2O <=> Glycolate + Hydrochloric acid (R05287, EC 3.8.1.3). Catalysed by haloacetate dehalogenase: V6U71_04270.
  cis-2-Chloro-4-carboxymethylenebut-2-en-1,4-olide => 2-Chloromaleylacetate. cis-2-Chloro-4-carboxymethylenebut-2-en-1,4-olide + H2O <=> 2-Chloromaleylacetate (R05511, EC 3.1.1.45). Catalysed by carboxymethylenebutenolidase: V6U71_19960.
  trans-4-Carboxymethylenebut-2-en-4-olide => 2-Maleylacetate. trans-4-Carboxymethylenebut-2-en-4-olide + H2O <=> 2-Maleylacetate (R06838, EC 3.1.1.45). Catalysed by carboxymethylenebutenolidase: V6U71_19960.
  cis-4-Carboxymethylenebut-2-en-4-olide => 2-Maleylacetate. cis-4-Carboxymethylenebut-2-en-4-olide + H2O <=> 2-Maleylacetate (R03893, EC 3.1.1.45). Catalysed by carboxymethylenebutenolidase: V6U71_19960.
  Protoanemonin => cis-Acetylacrylate. Protoanemonin + H2O <=> cis-Acetylacrylate (R05510, EC 3.1.1.45). Catalysed by carboxymethylenebutenolidase: V6U71_19960.
  2,3,5-Trichlorodienelactone => 2,3,5-Trichloromaleylacetate. 2,3,5-Trichlorodienelactone + H2O <=> 2,3,5-Trichloromaleylacetate (R09136, EC 3.1.1.45). Catalysed by carboxymethylenebutenolidase: V6U71_19960.

The pathway described above: Chlorocyclohexane and chlorobenzene degradation - Sphingopyxis sp. J-6
KEGG pathway spjj00361
Class: Metabolism > Xenobiotics biodegradation and metabolism
